Pathway: Sulfur metabolism - Streptomyces explomaris
KEGG pathway sexp00920
Organism: Streptomyces explomaris (Prokaryotes > Bacteria > Actinomycetota > Streptomyces)
Genes are placed on KEGG's reference pathway by orthology. The organism may not use every step.
Only part of this genome's gene assignments is listed here.
Class: Metabolism > Energy metabolism

Assimilatory sulfate reduction, sulfate => H2S (module M00176, complete in this genome):
1) Sulfate <=> Adenylyl sulfate. ATP + Sulfate <=> Diphosphate + Adenylyl sulfate (R00529, EC 2.7.7.4). Catalysed by sulfate adenylyltransferase subunit 2: cysD (SLV14_001787).
2) Adenylyl sulfate => 3'-Phosphoadenylyl sulfate. ATP + Adenylyl sulfate <=> ADP + 3'-Phosphoadenylyl sulfate (R00509, EC 2.7.1.25). Catalysed by adenylylsulfate kinase: cysC (SLV14_001786).
3) 3'-Phosphoadenylyl sulfate => Sulfite. Reaction R02021.
4) Sulfite <=> Hydrogen sulfide. Reaction R00858 or R00859.

Further reactions:
  O-Succinyl-L-homoserine + Hydrogen sulfide => Succinate + L-Homocysteine. O-Succinyl-L-homoserine + Hydrogen sulfide <=> L-Homocysteine + Succinate (R01288, EC 2.5.1.48). Catalysed by cystathionine gamma-synthase: SLV14_002860.
  Thiosulfate => Sulfite. Thiosulfate + Cyanide ion <=> Sulfite + Thiocyanate (R01931, EC 2.8.1.1). Catalysed by thiosulfate/3-mercaptopyruvate sulfurtransferase: SLV14_002024.

Other genes on the map:
  SLV14_001789: aliphatic sulfonate ABC transporter substrate-binding protein [K15553]

Modules complete in this genome:
  Assimilatory sulfate reduction, sulfate => H2S (M00176)
